Target: Cnot10
Organism: Rattus norvegicus (translated from human by orthology)
Evidence: text mining, prediction, high-throughput screens or automatic expansion of pathway diagrams; not curated as such by hand
Identifier: A0A8I5Y6C7

Text-mined or predicted regulation:
Transcription factors without a cited paper, each regulates transcription of Cnot10: A0A8I5ZMQ8 [ARACNe-GTEx, PAZAR, DoRothEA confidence D]; Arid3a, Foxk2, Pknox1, Stat5b, Zeb2 [ReMap, DoRothEA confidence D]; E2f4, Egr1, Esr1, Ets1, Foxa1, Gata3, Hnf4a, Mitf, Prdm14, Tal1, Tfap2c [PAZAR, DoRothEA confidence D]; Fos [HOCOMOCO, PAZAR, DoRothEA confidence C]; Meis2 [HOCOMOCO, ReMap, DoRothEA confidence C]